Organism: Legionella drozanskii LLAP-1. Proteins placed by automatic annotation (unreviewed entries).

Other members. Genes: acpP_2 (Ldro_0643, A0A0W0T875), acpP_1 (Ldro_0284, A0A0W0TBD3)

Pathway: KDO(2)-lipid A biosynthesis (glycolipid biosynthesis) in Legionella drozanskii LLAP-1.
